Fatty acid biosynthesis in Pontibacter indicus

Class: Lipid metabolism. Proteins placed by automatic annotation (unreviewed entries).

Member: beta-ketoacyl-[acyl-carrier-protein] synthase III (EC 2.3.1.180). Genes: fabH (SAMN05444128_1019, A0A1R3WTX3), fabH (SAMN05444128_1175, A0A1R3WZ55), fabH (SAMN05444128_3232, A0A1R3XPE3)
  malonyl-[ACP] + acetyl-CoA + H(+) = 3-oxobutanoyl-[ACP] + CO2 + CoA [RHEA:12080]
Member: 3-oxoacyl-[acyl-carrier-protein] reductase (EC 1.1.1.100). Genes: SAMN05444128_3146 (A0A1R3XP29)
  a (3R)-hydroxyacyl-[ACP] + NADP(+) = a 3-oxoacyl-[ACP] + NADPH + H(+) [RHEA:17397]
Member: beta-ketoacyl-[acyl-carrier-protein] synthase I (EC 2.3.1.41); beta-ketoacyl-[acyl-carrier-protein] synthase II (EC 2.3.1.179). Genes: SAMN05444128_2855 (A0A1R3XL98)
  a fatty acyl-[ACP] + malonyl-[ACP] + H(+) = a 3-oxoacyl-[ACP] + holo-[ACP] + CO2 [RHEA:22836]
  (9Z)-hexadecenoyl-[ACP] + malonyl-[ACP] + H(+) = 3-oxo-(11Z)-octadecenoyl-[ACP] + holo-[ACP] + CO2 [RHEA:55040]
Other members. Genes: SAMN05444128_1179 (A0A1R3WWB8), acpP (SAMN05444128_2854, A0A1R3XMX0)
